Na+-translocating Fd:NADH oxidoreductase in Desulfoluna limicola ASN36

Genome GCF_021654575.1 (Thermodesulfobacteriota); 6 of 6 orthologous groups present.

- RnfA, Na+-translocating ferredoxin:NAD+ oxidoreductase RNF, RnfA subunit (COG4657; EC 7.2.1.2): L6434_RS17305 (WP_236889366.1, 191 aa)
- RnfB, Na+-translocating ferredoxin:NAD+ oxidoreductase RNF, RnfB subunit (COG2878; EC 7.2.1.2): L6434_RS17265 (WP_236889358.1, 314 aa)
- RnfC, Na+-translocating ferredoxin:NAD+ oxidoreductase  RNF, RnfC subunit (COG4656; EC 7.2.1.2): L6434_RS05500 (WP_236891758.1, 444 aa), L6434_RS05650 (WP_236891785.1, 444 aa), L6434_RS06295 (WP_236891944.1, 315 aa), L6434_RS12350 (WP_236888355.1, 437 aa), L6434_RS17285 (WP_236889362.1, 434 aa)
- RnfD, Na+-translocating ferredoxin:NAD+ oxidoreductase  RNF, RnfD subunit (COG4658; EC 7.2.1.2): L6434_RS17290 (WP_236889363.1, 318 aa)
- RnfE, Na+-translocating ferredoxin:NAD+ oxidoreductase  RNF, RnfE subunit (COG4660; EC 7.2.1.2): L6434_RS13025 (WP_236888493.1, 208 aa), L6434_RS17300 (WP_236889365.1, 197 aa)
- RnfG, Na+-translocating ferredoxin:NAD+ oxidoreductase RNF, RnfG subunit (COG4659; EC 7.2.1.2): L6434_RS17295 (WP_236889364.1, 202 aa)
